Organism: Zea mays
Source: MapMan bin assignment (MapMan store resource 537)

Genes assigned to this bin (23):
LOC100281049, Zm00001d044872, LOC100383179, LOC103632856, LOC103631905, LOC103646383, Zm00001d014505, LOC103646204, LOC103648302, LOC103637885, LOC103654697, LOC100194120, LOC100274441, LOC100304305, LOC103654232, LOC103655107, LOC103653951, Zm00001d037171, LOC103631904, LOC103637888, LOC103637886, LOC103631913, LOC103627780

MapMan bin: Cell wall organisation > hemicellulose > xyloglucan > biosynthesis > 1,2-alpha-fucosyltransferase (FUT)
Identifier: 21.2.1.1.4
Parent bin: Cell wall organisation > hemicellulose > xyloglucan > biosynthesis
